Fructose and mannose metabolism in Pseudactinobacillus ducreyi
Subsystem of 730.57 (emmamglass/PATHGENN), a genome-scale metabolic model of Pseudactinobacillus ducreyi. It holds 8 reactions and 10 genes.
The model file names no subsystems; reactions are grouped by the subsystem or pathway that their identifiers have in BiGG, VMH, KEGG or MetaCyc, so a group may be only a fragment of its pathway.
Gene identifiers with a prefix, such as hdu:HD_0767, appear to be sequence matches in KEGG and can belong to other species.

reaction | equation | compartment | EC | gene rule | PMID
rxn15351_c: Protein-N(pai)-phosphohistidine:sugar N(pai)-phosphotransferase | beta-D-Mannose + Protein N-pros-phosphohistidine <-> D-mannose-6-phosphate + Protein histidine | cytosol | 2.7.1.69 | hdu:HD_0767 or hdu:HD_0766 or hdu:HD_0768 | -
rxn32684_c: D-mannose-6-phosphate aldose-ketose-isomerase | D-mannose-6-phosphate <-> 6-O-phosphonato-beta-D-fructofuranose | cytosol | 5.3.1.8 | hdu:HD_0765 | -
rxn32754_c: D-Mannose 6-phosphate 1,6-phosphomutase | D-Mannose1-phosphate <-> D-mannose-6-phosphate | cytosol | 5.4.2.8 | hdu:HD_1507 | -
rxn06224_c: Protein-N(pai)-phosphohistidine:sugar N(pai)-phosphotransferase | D-Mannitol + Protein N-pros-phosphohistidine <-> 1-O-phosphonato-D-mannitol + Protein histidine | cytosol | 2.7.1.69 | dat:HRM2_08670 | -
rxn06348_c: Protein-N(pai)-phosphohistidine:sugar N(pai)-phosphotransferase | D-Fructose + Protein N-pros-phosphohistidine <-> D-fructose-1-phosphate + Protein histidine | cytosol | 2.7.1.69 | csh:Closa_2439 | -
rxn38459_c: D-Fructose 1-phosphate D-glyceraldehyde-3-phosphate-lyase | D-fructose-1-phosphate <-> D-Glyceraldehyde + Glycerone-phosphate | cytosol | 4.1.2.13 | hdu:HD_0864 | -
rxn08113_c: D-Allose-6-Phosphate Aldose-Ketose-Isomerase | D-Allose 6-phosphate <-> Allulose 6-phosphate | cytosol | 5.3.1.- | pcay:FRD00_24375 | -
rxn15088_c: beta-D-Fructan fructohydrolase | Levan + H2O <-> D-Fructose | cytosol | 3.2.1.80 | marf:CJ739_2575 | -

Genes: hdu:HD_0767, hdu:HD_0766, hdu:HD_0768, hdu:HD_0765, dat:HRM2_08670, csh:Closa_2439, hdu:HD_0864, pcay:FRD00_24375, marf:CJ739_2575, hdu:HD_1507